One subsystem of EMBL GEMs Streptomyces albidoflavus NRRL B 1271, a genome-scale metabolic model of Streptomyces albidoflavus NRRL B 1271: 5 reactions and 4 genes.
The model file names no subsystems; reactions are grouped by the subsystem or pathway that their identifiers have in BiGG, VMH, KEGG or MetaCyc, so a group may be only a fragment of its pathway.

- H+ + NADH + O2 + 4-Hydroxyphenylacetate → H2O + NAD+ + 3-4-Dihydroxyphenylacetate in the cytosol. 4 hydroxyphenylacetate 3 monooxygenase nadh (EC 1.14.14.9), encoded by OG330_RS13050.
- O2 + 3-4-Dihydroxyphenylacetate → H+ + 2-Hydroxy-5-carboxymethylmuconate-Semialdehyde in the cytosol. 3 4 dihydroxyphenylacetate 2 3 dioxygenase (EC 1.13.11.15), no gene assigned.
- H2O + NAD+ + 2-Hydroxy-5-carboxymethylmuconate-Semialdehyde → 2 H+ + NADH + 5-Carboxymethyl-2-hydroxymuconate in the cytosol. 4 carboxy 2 hydroxymuconate 6 semialdehyde dehydrogenase (EC 1.2.1.60), encoded by OG330_RS13030 or WP_030307596.1.
- 5-Carboxymethyl-2-hydroxymuconate → 5-Carboxy-2-oxohept-3-enedioate in the cytosol. 5 carboxymethyl 2 hydroxymuconate delta isomerase (EC 5.3.3.10), no gene assigned.
- H+ + 5-Carboxy-2-oxohept-3-enedioate → CO2 + 2-Hydroxyhepta-2-4-dienedioate in the cytosol. 5 carboxy 2 oxohept 3 enedioate decarboxylation, encoded by WP_003950595.1.

Genes: OG330_RS13030, WP_030307596.1, OG330_RS13050, WP_003950595.1

Subsystem: 4 hydroxyphenylacetate catabolism